Polypeptide chain elongation in Segetibacter aerophilus

Class: Protein biosynthesis. Proteins placed by automatic annotation (unreviewed entries).

Other members. Genes: efp (SAE01_30430, A0A512BFD4)
